EMBL GEMs Bifidobacterium reuteri DSM 23975: Alanine and Aspartate Metabolism
Organism: Bifidobacterium reuteri DSM 23975
6 reactions and 10 genes.
The model file names no subsystems; reactions are grouped by the subsystem or pathway that their identifiers have in BiGG, VMH, KEGG or MetaCyc, so a group may be only a fragment of its pathway.

reaction | equation | compartment | EC | gene rule | PMID
ALAR: Alanine racemase | L-Alanine <=> D-Alanine | cytosol | 5.1.1.1 | WP_044089990.1 | -
ALATA_L: L-alanine transaminase | 2-Oxoglutarate + L-Alanine <=> L-Glutamate + Pyruvate | cytosol | 2.6.1.2 | WP_044089718.1 or WP_044089923.1 or WP_081886542.1 | -
ASPTA: Aspartate transaminase | 2-Oxoglutarate + L-Aspartate <=> L-Glutamate + Oxaloacetate | cytosol | 2.6.1.1 | WP_044089718.1 or WP_044089923.1 or WP_044090643.1 or WP_052382025.1 or WP_081886489.1 or WP_081886542.1 | -
ASADi: Aspartate semialdehyde dehydrogenase  irreversible | 4-Phospho-L-aspartate + H+ + NADPH => L-Aspartate 4-semialdehyde + NADP+ + Phosphate | cytosol | 1.2.1.11 | WP_044089772.1 | -
ASNS1: Asparagine synthase (glutamine-hydrolysing) | L-Aspartate + ATP + L-Glutamine + H2O => AMP + L-Asparagine + L-Glutamate + H+ + Diphosphate | cytosol | 6.3.5.4 | WP_044089934.1 | -
ASPT: L-aspartase | L-Aspartate => Fumarate + Ammonium | cytosol | 4.3.1.1 | WP_044095748.1 | -

Genes: WP_044089990.1, WP_044089718.1, WP_044089923.1, WP_081886542.1, WP_044089772.1, WP_044089934.1, WP_044095748.1, WP_044090643.1, WP_052382025.1, WP_081886489.1